A KEGG organism pathway
Organism: Atlantibacter subterraneus (Prokaryotes > Bacteria > Enterobacteria > Atlantibacter)
Genes are placed on KEGG's reference pathway by orthology. The organism may not use every step.

## Reactions
- L-Glutamate => L-Glutamyl 5-phosphate. ATP + L-Glutamate <=> ADP + L-Glutamyl 5-phosphate (R00239, EC 2.7.2.11). Catalysed by glutamate 5-kinase: proB (NLZ15_17640).
- L-Glutamyl 5-phosphate => L-Glutamate 5-semialdehyde. L-Glutamate 5-semialdehyde + Orthophosphate + NADP+ <=> L-Glutamyl 5-phosphate + NADPH + H+ (R03313, EC 1.2.1.41). Catalysed by glutamate-5-semialdehyde dehydrogenase: proA (NLZ15_17635).

This pathway is Carbapenem biosynthesis - Atlantibacter subterraneus.
KEGG pathway asub00332
Class: Metabolism > Biosynthesis of other secondary metabolites
